Acetyl-CoA biosynthesis in Chlamydomonas incerta

Class: Metabolic intermediate biosynthesis. Proteins placed by automatic annotation (unreviewed entries).

Sub-pathway: acetyl-CoA from acetate
Step 1 of 2: acetate kinase (EC 2.7.2.1). Genes: HXX76_008979 (A0A835SSY5), HXX76_005676 (A0A835TGY3)
  acetate + ATP = acetyl phosphate + ADP [RHEA:11352]
